Organism: Lutimaribacter saemankumensis. Proteins placed by automatic annotation (unreviewed entries).

Member: cytochrome-c oxidase (EC 7.1.1.9). Genes: SAMN05421850_103372 (A0A1G8LN20), SAMN05421850_10543 (A0A1G8N2M5)
  4 Fe(II)-[cytochrome c] + O2 + 8 H(+)(in) = 4 Fe(III)-[cytochrome c] + 2 H2O + 4 H(+)(out) [RHEA:11436]
Other members. Genes: SAMN05421850_10540 (A0A1G8N2U0)

Pathway: oxidative phosphorylation (energy metabolism) in Lutimaribacter saemankumensis.
